Phosphonate and phosphinate metabolism - Methylocella tundrae
KEGG pathway mtun00440
Organism: Methylocella tundrae (Prokaryotes > Bacteria > Alphaproteobacteria > Methylocella)
Genes are placed on KEGG's reference pathway by orthology. The organism may not use every step.
Class: Metabolism > Metabolism of other amino acids

[Reactions]
alpha-D-Ribose 1,2-cyclic phosphate 5-phosphate => D-Ribose 1,5-bisphosphate. alpha-D-Ribose 1,2-cyclic phosphate 5-phosphate + H2O <=> D-Ribose 1,5-bisphosphate (R10205, EC 3.1.4.55). Catalysed by phosphoribosyl 1,2-cyclic phosphate phosphodiesterase: MTUNDRAET4_1129.
